Acinetobacter indicus AIBD14

Carbohydrate-active enzymes of this genome, by CAZy family (locus or protein name [GenBank protein]).
Taxonomy ID: 756892
Lineage: cellular organisms; Bacteria; Pseudomonadati; Pseudomonadota; Gammaproteobacteria; Moraxellales; Moraxellaceae; Acinetobacter
Glycoside Hydrolases (GH) in 12 proteins; GlycosylTransferases (GT) in 23 proteins; Carbohydrate Esterases (CE) in 3 proteins; Carbohydrate-Binding Modules (CBM) in 5 proteins

GH3
  ACEWX4_12255 (NagZ) [XGV33247.1]
GH19
  ACEWX4_00740 [XGV33802.1]
GH23
  ACEWX4_02365 [XGV34098.1]
  ACEWX4_04200 [XGV34425.1]
  ACEWX4_07765 [XGV32447.1]
  ACEWX4_07555 [XGV32407.1]
  ACEWX4_04215 [XGV34428.1]
GH23+CBM50+CBM50+CBM50+CBM50+CBM50+CBM50+CBM50+CBM50
  ACEWX4_09775 [XGV32803.1]
GH25
  ACEWX4_00960 [XGV33841.1]
GH103
  ACEWX4_09490 (MltB) [XGV32756.1]
  ACEWX4_14555 [XGV33657.1]
GT2
  ACEWX4_03995 (PgaC) [XGV35028.1]
  ACEWX4_03225 [XGV34252.1]
  ACEWX4_11865 [XGV33174.1]
  ACEWX4_10975 (PgaC) [XGV33022.1]
GT4
  ACEWX4_00290 (fragment) [XGV33732.1]
  ACEWX4_02675 [XGV34152.1]
  ACEWX4_09030 [XGV32671.1]
  ACEWX4_00330 [XGV33738.1]
  ACEWX4_00295 [XGV33733.1]
GT19
  ACEWX4_06510 (LpxB) [XGV34846.1]
GT20
  ACEWX4_03205 [XGV34248.1]
GT25
  ACEWX4_11900 [XGV33181.1]
  ACEWX4_11905 [XGV35094.1]
GT28
  ACEWX4_13940 (MurG) [XGV33543.1]
GT30
  ACEWX4_13820 [XGV33519.1]
GT51
  ACEWX4_13215 (PonA) [XGV33414.1]
  ACEWX4_10185 (MtgA) [XGV32880.1]
  ACEWX4_09285 (MrcB) [XGV32719.1]
GT56
  ACEWX4_11885 [XGV33178.1]
GT81
  ACEWX4_05175 [XGV34603.1]
GT119
  ACEWX4_01185 (FtsW) [XGV33884.1]
  ACEWX4_08080 (RodA) [XGV32499.1]
GTnc
  ACEWX4_11860 [XGV33173.1]
CE4
  ACEWX4_14030 (PuuE) [XGV33561.1]
CE4+GH153
  ACEWX4_10980 (PgaB) [XGV33023.1]
CE11
  ACEWX4_13910 (LpxC) [XGV33537.1]
CBM50
  ACEWX4_03485 (LysM) [XGV34299.1]
  ACEWX4_05055 [XGV34581.1]
  ACEWX4_00885 [XGV33831.1]
CBMnc
  ACEWX4_08035 [XGV35067.1]